Pathway: Cobalamin transport and metabolism - Corynebacterium lactis
KEGG pathway clw04980
Organism: Corynebacterium lactis (Prokaryotes > Bacteria > Actinomycetota > Corynebacterium)
Derived from the reference map by orthology, which does not show that the pathway is active here.
Class: Organismal Systems > Digestive system

[Interactions and regulation (reference wiring, genes placed by orthology)]
CLAC_10120 [MMAB] activates Cob(II)alamin by binding.
Cobamide coenzyme activates CLAC_06365 [MUT]/CLAC_06370 [MUT].
Cobamide coenzyme binds CLAC_06375 [MMAA].
CLAC_06375 [MMAA] binds CLAC_06365 [MUT]/CLAC_06370 [MUT].

[Genes]
CLAC_10120: cob(I)yrinic acid a,c-diamide adenosyltransferase [K00798; EC 2.5.1.17]
CLAC_06375: membrane ATPase/protein kinase [K07588; EC 3.6.5.-]
CLAC_06365: methylmalonyl-CoA mutase [K01847; EC 5.4.99.2]
CLAC_06370: methylmalonyl-CoA mutase [K01847; EC 5.4.99.2]
CLAC_06430: methionine synthase [K00548; EC 2.1.1.13]
